(S)-3-hydroxy-3-methylglutaryl-CoA degradation in Neurospora crassa OR74A

Class: Metabolic intermediate metabolism. Proteins placed by automatic annotation (unreviewed entries).

Sub-pathway: acetoacetate from (S)-3-hydroxy-3-methylglutaryl-CoA
Step 1 of 1: hydroxymethylglutaryl-CoA lyase (EC 4.1.3.4). Genes: NCU05419 (Q1K8J0)
  (3S)-3-hydroxy-3-methylglutaryl-CoA = acetoacetate + acetyl-CoA [RHEA:24404]
